DTDP-L-rhamnose biosynthesis in Maribacter ulvicola

Class: Carbohydrate biosynthesis. Proteins placed by automatic annotation (unreviewed entries).

Member: dTDP-4-dehydrorhamnose 3,5-epimerase (EC 5.1.3.13). Genes: SAMN05421797_101467 (A0A1N6PIU1)
  dTDP-4-dehydro-6-deoxy-alpha-D-glucose = dTDP-4-dehydro-beta-L-rhamnose [RHEA:16969]
Member: dTDP-4-dehydrorhamnose reductase (EC 1.1.1.133). Genes: SAMN05421797_101468 (A0A1N6PIZ2), SAMN05421797_10580 (A0A1N6XD83)
  dTDP-beta-L-rhamnose + NADP(+) = dTDP-4-dehydro-beta-L-rhamnose + NADPH + H(+) [RHEA:21796]
